# Naphthalene degradation - Paenibacillus konkukensis
KEGG pathway pkp00626
Organism: Paenibacillus konkukensis (Prokaryotes > Bacteria > Bacilli > Paenibacillus)
Genes are placed on KEGG's reference pathway by orthology. The organism may not use every step.
Class: Metabolism > Xenobiotics biodegradation and metabolism

Reactions:
  1-Hydroxymethylnaphthalene => 1-Naphthaldehyde. 1-Hydroxymethylnaphthalene + NAD+ <=> 1-Naphthaldehyde + NADH + H+ (R06917, EC 1.1.1.1). Catalysed by S-(hydroxymethyl)glutathione dehydrogenase / alcohol dehydrogenase: fdm (SK3146_00475); acetaldehyde dehydrogenase / alcohol dehydrogenase: adhE_2 (SK3146_04905).
  (2-Naphthyl)methanol => 2-Naphthaldehyde. (2-Naphthyl)methanol + NAD+ <=> 2-Naphthaldehyde + NADH + H+ (R06927, EC 1.1.1.1). Catalysed by S-(hydroxymethyl)glutathione dehydrogenase / alcohol dehydrogenase: fdm; acetaldehyde dehydrogenase / alcohol dehydrogenase: adhE_2.
